Homocysteine biosynthesis

Organism: Solanum lycopersicum
Source: Plant Reactome R-SLY-1119450; GO: obsolete homocysteine biosynthetic process (GO:0071268)

Inferred computationally, by protein orthology, from the curated rice pathway; names of forms and residue numbers follow that pathway's proteins.

Part of: Amino acid biosynthesis

Steps:

Step 1: Homoserine O-acetyltransferase
Reaction: homoserine + Ac-CoA → O-acetyl-L-homoserine + CoA-SH
Compartment: cytosol
Catalyst: Homologues of hydrolase (LOC_OS02G47780.1), homoserine O-acetyltransferase activity (EC 2.3.1.31)
Where:
  homoserine = L-homoserine
  Ac-CoA = acetyl-CoA(4-)
  CoA-SH = coenzyme A(4-)
  Homologues of hydrolase (LOC_OS02G47780.1) = any of LOC543933, LOC101265594

Members (2): LOC101265594, LOC543933